7,8-dihydroneopterin triphosphate biosynthesis in Arsenicitalea aurantiaca

Class: Cofactor biosynthesis. Proteins placed by automatic annotation (unreviewed entries).

Sub-pathway: 7,8-dihydroneopterin triphosphate from GTP
Step 1 of 1: GTP cyclohydrolase I (EC 3.5.4.16). Genes: folE (EMQ25_07940, A0A433XG37)
  GTP + H2O = 7,8-dihydroneopterin 3'-triphosphate + formate + H(+) [RHEA:17473]
